Organism: Mucinivorans hirudinis, genome GCA_000723505.1 (Bacteroidota); 9 of 18 orthologous groups of one pathway present.

- GpsA, Glycerol-3-phosphate dehydrogenase (COG0240; EC 1.1.1.94): BN938_1543 (CDN31630.1, 127 aa)
  (1) sn-glycerol 3-phosphate + NAD(+) = dihydroxyacetone phosphate + NADH + H(+). (2) sn-glycerol 3-phosphate + NADP(+) = dihydroxyacetone phosphate + NADPH + H(+)
- DAK1, Dihydroxyacetone kinase (COG2376; EC 2.7.1.29;EC 2.7.1.121): BN938_0046 (CDN30153.1, 205 aa), BN938_0047 (CDN30154.1, 334 aa)
  dihydroxyacetone + ATP = dihydroxyacetone phosphate + ADP + H(+); dihydroxyacetone + phosphoenolpyruvate = dihydroxyacetone phosphate + pyruvate
- Dxr, 1-deoxy-D-xylulose 5-phosphate reductoisomerase (COG0743; EC 1.1.1.267): BN938_1577 (CDN31664.1, 374 aa)
  2-C-methyl-D-erythritol 4-phosphate + NADP(+) = 1-deoxy-D-xylulose 5-phosphate + NADPH + H(+)
- IspA, Geranylgeranyl pyrophosphate synthase (COG0142; EC 2.5.1.10): BN938_0876 (CDN30976.1, 289 aa), BN938_1886 (CDN31966.1, 311 aa)
  isopentenyl diphosphate + (2E)-geranyl diphosphate = (2E,6E)-farnesyl diphosphate + diphosphate
- IspD, 2-C-methyl-D-erythritol 4-phosphate cytidylyltransferase (COG1211; EC 2.7.7.60): BN938_1360 (CDN31447.1, 232 aa)
  2-C-methyl-D-erythritol 4-phosphate + CTP + H(+) = 4-CDP-2-C-methyl-D-erythritol + diphosphate
- IspE, 4-diphosphocytidyl-2-C-methyl-D-erythritol 2-phosphate synthase (COG1947; EC 2.7.1.148): BN938_2958 (CDN33023.1, 255 aa)
  4-CDP-2-C-methyl-D-erythritol + ATP = 4-CDP-2-C-methyl-D-erythritol 2-phosphate + ADP + H(+)
- IspF, 2-C-methyl-D-erythritol 2,4-cyclodiphosphate synthase (COG0245; EC 4.6.1.12): BN938_1588 (CDN31675.1, 159 aa)
  4-CDP-2-C-methyl-D-erythritol 2-phosphate = 2-C-methyl-D-erythritol 2,4-cyclic diphosphate + CMP
- IspG, 4-hydroxy-3-methylbut-2-enyl diphosphate synthase IspG/GcpE (COG0821; EC 1.17.7.1;EC 1.17.7.3): BN938_2366 (CDN32437.1, 533 aa)
  (2E)-4-hydroxy-3-methylbut-2-enyl diphosphate + 2 oxidized [2Fe-2S]-[ferredoxin] + H2O = 2-C-methyl-D-erythritol 2,4-cyclic diphosphate + 2 reduced [2Fe-2S]-[ferredoxin] + H(+); (2E)-4-hydroxy-3-methylbut-2-enyl diphosphate + oxidized [flavodoxin] + H2O + 2 H(+) = 2-C-methyl-D-erythritol 2,4-cyclic diphosphate + reduced [flavodoxin]
- IspH, 4-Hydroxy-3-methylbut-2-enyl diphosphate reductase IspH (COG0761; EC 1.17.7.4): BN938_2974 (CDN33039.1, 284 aa)
  (1) isopentenyl diphosphate + 2 oxidized [2Fe-2S]-[ferredoxin] + H2O = (2E)-4-hydroxy-3-methylbut-2-enyl diphosphate + 2 reduced [2Fe-2S]-[ferredoxin] + 2 H(+). (2) dimethylallyl diphosphate + 2 oxidized [2Fe-2S]-[ferredoxin] + H2O = (2E)-4-hydroxy-3-methylbut-2-enyl diphosphate + 2 reduced [2Fe-2S]-[ferredoxin] + 2 H(+)
Not found in this genome: GlpA (COG0578), GldA (COG0371), PksG (COG3425), HMG1 (COG1257), ERG12 (COG1577), ERG8 (COG3890), MVD1 (COG3407), Idi (COG1443), LldD (COG1304)

Pathway or system: Isoprenoid biosynthesis.
